# Protein modification > phosphorylation > protein aspartate phosphatase superfamily > FCP phosphatase families > subcluster J phosphatase

Organism: Olea europaea
Source: MapMan bin assignment (PLAZA 5.0)

Genes assigned to this bin (2):
- Oeu032113.1
- Oeu049835.1

Identifier: 18.4.26.1.8
Parent bin: Protein modification > phosphorylation > protein aspartate phosphatase superfamily > FCP phosphatase families
